# Tyrosine metabolism - Paenibacillus glycanilyticus DQ-1
KEGG pathway pgly00350
Organism: Paenibacillus glycanilyticus DQ-1
Genes are placed on KEGG's reference pathway by orthology. The organism may not use every step.
Only part of this genome's gene assignments is listed here.
Class: Metabolism > Amino acid metabolism

Reactions:
* L-Tyrosine <=> 3-(4-Hydroxyphenyl)pyruvate. L-Tyrosine + 2-Oxoglutarate <=> 3-(4-Hydroxyphenyl)pyruvate + L-Glutamate (R00734, EC 2.6.1.9). Catalysed by histidinol-phosphate aminotransferase: hisC (ACR9FF_11915), hisC (ACR9FF_28545).
